Organism: Ulvibacter antarcticus. Proteins placed by automatic annotation (unreviewed entries).

Sub-pathway: FMN from riboflavin (ATP route)
Step 1 of 1: riboflavin kinase (EC 2.7.1.26); FAD synthase (EC 2.7.7.2). Genes: BXY75_0641 (A0A3L9ZHN6)
  riboflavin + ATP = FMN + ADP + H(+) [RHEA:14357]
  FMN + ATP + H(+) = FAD + diphosphate [RHEA:17237]

Pathway: FMN biosynthesis (cofactor biosynthesis) in Ulvibacter antarcticus.
